Pathway: Histidine metabolism - Micromonospora maris
KEGG pathway vma00340
Organism: Micromonospora maris (Prokaryotes > Bacteria > Actinomycetota > Micromonospora)
Derived from the reference map by orthology, which does not show that the pathway is active here.
Class: Metabolism > Amino acid metabolism

[Histidine biosynthesis, PRPP => histidine (module M00026, partly present)]
1) 5-Phospho-alpha-D-ribose 1-diphosphate <=> 1-(5-Phospho-D-ribosyl)-ATP. 1-(5-Phospho-D-ribosyl)-ATP + Diphosphate <=> ATP + 5-Phospho-alpha-D-ribose 1-diphosphate (R01071, EC 2.4.2.17). Catalysed by ATP phosphoribosyltransferase: hisG (VAB18032_15145).
2) 1-(5-Phospho-D-ribosyl)-ATP => Phosphoribosyl-AMP. 1-(5-Phospho-D-ribosyl)-ATP + H2O <=> Phosphoribosyl-AMP + Diphosphate (R04035, EC 3.6.1.31). Catalysed by phosphoribosyl-ATP pyrophosphohydrolase: hisE (VAB18032_15140).
3) Phosphoribosyl-AMP => 5-(5-Phospho-D-ribosylaminoformimino)-1-(5-phosphoribosyl)-imidazole-4-carboxamide. Reaction R04037. No gene is listed for this step.
4) 5-(5-Phospho-D-ribosylaminoformimino)-1-(5-phosphoribosyl)-imidazole-4-carboxamide <=> N-(5'-Phospho-D-1'-ribulosylformimino)-5-amino-1-(5''-phospho-D-ribosyl)-4-imidazolecarboxamide (R04640, EC 5.3.1.16). Catalysed by phosphoribosyl isomerase A: VAB18032_26686.
5) N-(5'-Phospho-D-1'-ribulosylformimino)-5-amino-1-(5''-phospho-D-ribosyl)-4-imidazolecarboxamide => D-erythro-1-(Imidazol-4-yl)glycerol 3-phosphate. N-(5'-Phospho-D-1'-ribulosylformimino)-5-amino-1-(5''-phospho-D-ribosyl)-4-imidazolecarboxamide + L-Glutamine <=> D-erythro-1-(Imidazol-4-yl)glycerol 3-phosphate + 1-(5'-Phosphoribosyl)-5-amino-4-imidazolecarboxamide + L-Glutamate (R04558, EC 4.3.2.10). Catalysed by imidazole glycerol-phosphate synthase subunit HisF: VAB18032_26681; imidazole glycerol-phosphate synthase subunit HisH: hisH (VAB18032_26696).
6) D-erythro-1-(Imidazol-4-yl)glycerol 3-phosphate => 3-(Imidazol-4-yl)-2-oxopropyl phosphate. D-erythro-1-(Imidazol-4-yl)glycerol 3-phosphate <=> 3-(Imidazol-4-yl)-2-oxopropyl phosphate + H2O (R03457, EC 4.2.1.19). Catalysed by imidazoleglycerol-phosphate dehydratase: hisB (VAB18032_26706).
7) 3-(Imidazol-4-yl)-2-oxopropyl phosphate <=> L-Histidinol phosphate. L-Histidinol phosphate + 2-Oxoglutarate <=> 3-(Imidazol-4-yl)-2-oxopropyl phosphate + L-Glutamate (R03243, EC 2.6.1.9). Catalysed by histidinol-phosphate aminotransferase: VAB18032_28861, VAB18032_02565, VAB18032_26711.
8) L-Histidinol phosphate => L-Histidinol. L-Histidinol phosphate + H2O <=> L-Histidinol + Orthophosphate (R03013, EC 3.1.3.15). Catalysed by histidinol-phosphatase: VAB18032_00050.
9) L-Histidinol => L-Histidinal. L-Histidinol + NAD+ <=> L-Histidinal + NADH + H+ (R03012, EC 1.1.1.23). Catalysed by histidinol dehydrogenase: hisD (VAB18032_26716).
10) L-Histidinal => L-Histidine. L-Histidinal + H2O + NAD+ <=> L-Histidine + NADH + H+ (R01163, EC 1.1.1.23). Catalysed by histidinol dehydrogenase: hisD.

[Histidine degradation, histidine => N-formiminoglutamate => glutamate (module M00045, partly present)]
1) L-Histidine => Urocanate. L-Histidine <=> Urocanate + Ammonia (R01168, EC 4.3.1.3). Catalysed by histidine ammonia-lyase: VAB18032_10400.
2) Urocanate => 4-Imidazolone-5-propanoate. 4-Imidazolone-5-propanoate <=> Urocanate + H2O (R02914, EC 4.2.1.49). Catalysed by urocanate hydratase: VAB18032_10420.
3) 4-Imidazolone-5-propanoate => N-Formimino-L-glutamate. 4-Imidazolone-5-propanoate + H2O <=> N-Formimino-L-glutamate (R02288, EC 3.5.2.7). Catalysed by imidazolonepropionase: VAB18032_10405.
4) N-Formimino-L-glutamate => N-Formyl-L-glutamate. Reaction R02286. No gene is listed for this step.
5) N-Formyl-L-glutamate => L-Glutamate. Reaction R00525. No gene is listed for this step.

[Ergothioneine biosynthesis, bacteria, histidine => ergothioneine (module M01062, partly present)]
1) L-Glutamate + L-Cysteine => gamma-L-Glutamyl-L-cysteine. ATP + L-Glutamate + L-Cysteine <=> ADP + Orthophosphate + gamma-L-Glutamyl-L-cysteine (R00894, EC 6.3.2.2). Catalysed by glutamate---cysteine ligase: VAB18032_23570.
2) New starting compound: L-Histidine => Hercynine. L-Histidine + 3 S-Adenosyl-L-methionine + H+ <=> Hercynine + 3 S-Adenosyl-L-homocysteine (R01169, EC 2.1.1.44). Catalysed by L-histidine Nalpha-methyltransferase: VAB18032_23555.
3) gamma-L-Glutamyl-L-cysteine + Hercynine => gamma-L-Glutamyl-S-(hercyn-2-yl)-L-cysteine S-oxide. Hercynine + gamma-L-Glutamyl-L-cysteine + Oxygen <=> gamma-L-Glutamyl-S-(hercyn-2-yl)-L-cysteine S-oxide + H2O (R11013, EC 1.14.99.50). Catalysed by gamma-glutamyl hercynylcysteine S-oxide synthase: VAB18032_23565.
4) gamma-L-Glutamyl-S-(hercyn-2-yl)-L-cysteine S-oxide => S-(Hercyn-2-yl)-L-cysteine S-oxide. gamma-L-Glutamyl-S-(hercyn-2-yl)-L-cysteine S-oxide + H2O <=> S-(Hercyn-2-yl)-L-cysteine S-oxide + L-Glutamate (R11021, EC 3.5.1.118). Catalysed by gamma-glutamyl hercynylcysteine S-oxide hydrolase: VAB18032_23560.
5) S-(Hercyn-2-yl)-L-cysteine S-oxide => Ergothioneine. Reaction R11023. No gene is listed for this step.

[Further reactions]
- Imidazole-4-acetaldehyde => Imidazole-4-acetate. Imidazole-4-acetaldehyde + NAD+ + H2O <=> Imidazole-4-acetate + NADH + H+ (R04065, EC 1.2.1.3). Catalysed by aldehyde dehydrogenase (NAD+): VAB18032_08730, VAB18032_17735, VAB18032_06945.
- L-Histidine => Histamine. L-Histidine <=> Histamine + CO2 (R01167, EC 4.1.1.22). Catalysed by histidine decarboxylase: VAB18032_16155.
- N-Methylhistamine => Methylimidazole acetaldehyde. N-Methylhistamine + H2O + Oxygen <=> Methylimidazole acetaldehyde + Ammonia + Hydrogen peroxide (R04674, EC 1.4.3.4). Catalysed by monoamine oxidase: VAB18032_21410.
